Lipoprotein biosynthesis (signal peptide cleavage) in Paracoccus alkenifer

Class: Protein modification. Proteins placed by automatic annotation (unreviewed entries).

Other members. Genes: lspA (SAMN04488075_2733, A0A1H6N1H2)
